GMP biosynthesis in Strongylocentrotus purpuratus

Class: Purine metabolism. Proteins placed by automatic annotation (unreviewed entries).

Other members. Genes: LOC578500 (A0A7M7NWA3)
